Myo-inositol degradation into D-glucuronate in Lophiostoma macrostomum CBS 122681

Class: Polyol metabolism. Proteins placed by automatic annotation (unreviewed entries).

Sub-pathway: D-glucuronate from myo-inositol
Step 1 of 1: inositol oxygenase (EC 1.13.99.1). Genes: K491DRAFT_768050 (A0A6A6TAL0)
  myo-inositol + O2 = D-glucuronate + H2O + H(+) [RHEA:23696]
